Organism: Homo sapiens
Evidence: text mining, prediction, high-throughput screens or automatic expansion of pathway diagrams; not curated as such by hand

Text-mined or predicted regulation:
1. EGF (Pro-epidermal growth factor) acts on [this gene product] [Sparser; PMID 18827006, 20406974]
2. ACSL3 (Fatty acid CoA ligase Acsl3) acts on [this gene product] [REACH; PMID 28490657]
3. CD99 (CD99 antigen) acts on [this gene product] [REACH, Sparser; PMID 26172215]
4. CLEC7A (C-type lectin domain family 7 member A) acts on [this gene product] [REACH; PMID 25915733]
5. F2 (Prothrombin) acts on [this gene product] [REACH; PMID 22956765]
6. LIPG (Endothelial lipase) acts on [this gene product] [REACH, Sparser; PMID 29234703]
7. NPHS1 (Nephrin) acts on [this gene product] [REACH; PMID 28352079]
8. TOR1A (Torsin-1A) acts on [this gene product] [REACH, Sparser; PMID 29234702]
9. Signalling regulators without a cited paper, each acts on [this gene product]: IL4 [REACH]
10. E2F4 (Transcription factor E2F4) regulates transcription of [this gene product] [HTRIdb, PAZAR, DoRothEA confidence D; PMID 17531812]
11. NFKB1 complex induces transcription of [this gene product] [ExTRI; PMID 17950112]
12. NFKB1+NFKB2 complex induces transcription of [this gene product] [ExTRI; PMID 17950112]
13. NFKB1+REL complex induces transcription of [this gene product] [ExTRI; PMID 17950112]
14. NFKB1+RELA complex induces transcription of [this gene product] [ExTRI; PMID 17950112]
15. NFKB1+RELB complex induces transcription of [this gene product] [ExTRI; PMID 17950112]
16. NFKB2 complex induces transcription of [this gene product] [ExTRI; PMID 17950112]
17. NFKB2+REL complex induces transcription of [this gene product] [ExTRI; PMID 17950112]
18. NFKB2+RELA complex induces transcription of [this gene product] [ExTRI; PMID 17950112]
19. NFKB2+RELB complex induces transcription of [this gene product] [ExTRI; PMID 17950112]
20. PPARG (Peroxisome proliferator-activated receptor gamma) represses transcription of [this gene product] [GEREDB; PMID 15308580]
21. REL complex induces transcription of [this gene product] [ExTRI; PMID 17950112]
22. RELA complex induces transcription of [this gene product] [ExTRI; PMID 17950112]
23. RELA+RELB complex induces transcription of [this gene product] [ExTRI; PMID 17950112]
24. RELB complex induces transcription of [this gene product] [ExTRI; PMID 17950112]
25. REL+RELA complex induces transcription of [this gene product] [ExTRI; PMID 17950112]
26. REL+RELB complex induces transcription of [this gene product] [ExTRI; PMID 17950112]
27. Transcription factors without a cited paper, each regulates transcription of [this gene product]: CEBPA, CTCF, EGR1, ESR1, FOXA1, GATA3, HNF4A, MITF, PRDM14, SPI1, STAT1, TFAP2C, ZNF263 [PAZAR, DoRothEA confidence D]; ELF1 [ENCODE-proximal]; ETS1 [HOCOMOCO, PAZAR, DoRothEA confidence C]; ZNF639 [ARACNe-GTEx, ReMap, DoRothEA confidence C]
28. Phosphorylation at Tyr62 by IGF1R [KEA; PMID 17570479]
29. Phosphorylation at Tyr63 by ABL1 [REACH; PMID 18827006]
30. Phosphorylation at Tyr279 by ABL1 [REACH; PMID 18827006]; PDGFRB [PhosphoNetworks]
31. Phosphorylation at Tyr546 by INSR [Li2012]
32. Phosphorylation at Tyr584 by INSR [Li2012]

Target: PTPN11
Identifier: Q06124
Protein name: Tyrosine-protein phosphatase non-receptor type 11